CTP biosynthesis via de novo pathway in Aythya fuligula

Class: Pyrimidine metabolism. Proteins placed by automatic annotation (unreviewed entries).

Sub-pathway: CTP from UDP
Step 2 of 2: CTP synthase (glutamine hydrolyzing) (EC 6.3.4.2). Genes: CTPS1 (A0A6J3E3M6), CTPS2 (A0A6J3EGW1)
  UTP + L-glutamine + ATP + H2O = CTP + L-glutamate + ADP + phosphate + 2 H(+) [RHEA:26426]
